Coenzyme metabolism > iron-sulfur cluster assembly machinery > plastidial SUF system > assembly phase > SUF-SE sulfur transfer complex > cysteine desulfurase activator component SUF-E2/3
Vaccinium macrocarpon, MapMan bin assignment (PLAZA 5.0)

Identifier: 7.11.1.1.2.3
Parent bin: Coenzyme metabolism > iron-sulfur cluster assembly machinery > plastidial SUF system > assembly phase > SUF-SE sulfur transfer complex

Genes assigned to this bin (2):
- vmacro16649
- vmacro22879
